ADP-L-glycero-beta-D-manno-heptose biosynthesis in Helicobacter bizzozeronii CIII-1

Class: Nucleotide-sugar biosynthesis. Proteins placed by automatic annotation (unreviewed entries).

Sub-pathway: ADP-L-glycero-beta-D-manno-heptose from D-glycero-beta-D-manno-heptose 7-phosphate
Step 3 of 4: D-glycero-beta-D-manno-heptose 1-phosphate adenylyltransferase (EC 2.7.7.70); D-glycero-beta-D-manno-heptose-7-phosphate kinase (EC 2.7.1.167). Genes: hldE (HBZC1_18550, F8KPU7)
  D-glycero-beta-D-manno-heptose 1-phosphate + ATP + H(+) = ADP-D-glycero-beta-D-manno-heptose + diphosphate [RHEA:27465]
  D-glycero-beta-D-manno-heptose 7-phosphate + ATP = D-glycero-beta-D-manno-heptose 1,7-bisphosphate + ADP + H(+) [RHEA:27473]
